Metabolism of xenobiotics by cytochrome P450 in Achromobacter ruhlandii
Subsystem of 72557.38 (emmamglass/ProbioticsAndWomensHealth), a genome-scale metabolic model of Achromobacter ruhlandii. It holds 20 reactions and 39 genes.
The model file names no subsystems; reactions are grouped by the subsystem or pathway that their identifiers have in BiGG, VMH, KEGG or MetaCyc, so a group may be only a fragment of its pathway.
The model names genes by KEGG entries, such as adt:APT56_22115. These are probably homologs, not this organism's own genes.

1. Trichloroethanol:NAD+ oxidoreductase (rxn32682_c), EC 1.1.1.1
   Chloral hydrate + NADH + H+ ⇌ Trichloroethanol + H2O + NAD  (cytosol)
   Genes: adt:APT56_22115 or trb:HB776_05105 or adt:APT56_14525 or siw:GH266_22785 or rpb:RPB_1148 or adt:APT56_01645 or pact:CA264_20025 or achr:C2U31_20215 or reh:H16_B1699 or acac:EYQ97_13520 or smd:Smed_2128

2. glutathione-S-transferase (rxn16246_c), EC 2.5.1.18
   2,3-Epoxyaflatoxin B1 + GSH ⇌ Aflatoxin B1exo-8,9-epoxide-GSH  (cytosol)
   Genes: adt:APT56_13885 or adt:APT56_25260 or rbd:ALSL_1589 or gei:GEI7407_1978 or adt:APT56_22530 or rei:IE4771_CH02449 or noh:G5V57_32405 or reh:H16_B0464 or adt:APT56_16265 or adt:APT56_21675 or hoh:Hoch_1299 or adt:APT56_27565 or adt:APT56_08490 or svc:STVA_02030 or achb:DVB37_24485 or thi:THI_2919 or hsi:BOX17_13615 or sjp:SJA_C1-19860 or adt:APT56_19225 or adt:APT56_18590 or adt:APT56_13935 or adt:APT56_14550 or adt:APT56_16010 or bbt:BBta_6889 or achr:C2U31_29515 or axo:NH44784_039871 or adt:APT56_22555 or cthe:Chro_0852

3. 1,1-Dichloroethylene-Epoxide:Glutathione S-(Chloroepoxyethyl)Transferase [2-(S-Glutathionyl)Acetyl-Chloride-Forming] (rxn04895_c), EC 2.5.1.18
   2,2-Dichlorooxirane + GSH ⇌ 2-(S-Glutathionyl)acetyl chloride + H+ + Cl-  (cytosol)
   Genes: adt:APT56_13885 or adt:APT56_25260 or rbd:ALSL_1589 or gei:GEI7407_1978 or adt:APT56_22530 or rei:IE4771_CH02449 or noh:G5V57_32405 or reh:H16_B0464 or adt:APT56_16265 or adt:APT56_21675 or hoh:Hoch_1299 or adt:APT56_27565 or adt:APT56_08490 or svc:STVA_02030 or achb:DVB37_24485 or thi:THI_2919 or hsi:BOX17_13615 or sjp:SJA_C1-19860 or adt:APT56_19225 or adt:APT56_18590 or adt:APT56_13935 or adt:APT56_14550 or adt:APT56_16010 or bbt:BBta_6889 or achr:C2U31_29515 or axo:NH44784_039871 or adt:APT56_22555 or cthe:Chro_0852

4. Trichloroethene:Glutathione S-(1,2-Dichlorovinyl)Transferase (rxn04903_c), EC 2.5.1.18
   TCE + GSH ⇌ DCVG + H+ + Cl-  (cytosol)
   Genes: adt:APT56_13885 or adt:APT56_25260 or rbd:ALSL_1589 or gei:GEI7407_1978 or adt:APT56_22530 or rei:IE4771_CH02449 or noh:G5V57_32405 or reh:H16_B0464 or adt:APT56_16265 or adt:APT56_21675 or hoh:Hoch_1299 or adt:APT56_27565 or adt:APT56_08490 or svc:STVA_02030 or achb:DVB37_24485 or thi:THI_2919 or hsi:BOX17_13615 or sjp:SJA_C1-19860 or adt:APT56_19225 or adt:APT56_18590 or adt:APT56_13935 or adt:APT56_14550 or adt:APT56_16010 or bbt:BBta_6889 or achr:C2U31_29515 or axo:NH44784_039871 or adt:APT56_22555 or cthe:Chro_0852

5. 2-(S-Glutathionyl)Acetyl-Chloride:Glutathione 2-(S-Glutathionyl)Acetyltransferase (rxn07181_c), EC 2.5.1.18
   GSH + 2-(S-Glutathionyl)acetyl chloride ⇌ 2-(S-Glutathionyl)acetyl glutathione + H+ + Cl-  (cytosol)
   Genes: adt:APT56_13885 or adt:APT56_25260 or rbd:ALSL_1589 or gei:GEI7407_1978 or adt:APT56_22530 or rei:IE4771_CH02449 or noh:G5V57_32405 or reh:H16_B0464 or adt:APT56_16265 or adt:APT56_21675 or hoh:Hoch_1299 or adt:APT56_27565 or adt:APT56_08490 or svc:STVA_02030 or achb:DVB37_24485 or thi:THI_2919 or hsi:BOX17_13615 or sjp:SJA_C1-19860 or adt:APT56_19225 or adt:APT56_18590 or adt:APT56_13935 or adt:APT56_14550 or adt:APT56_16010 or bbt:BBta_6889 or achr:C2U31_29515 or axo:NH44784_039871 or adt:APT56_22555 or cthe:Chro_0852

6. Chloroacetyl-Chloride:Glutathione S-Chloroacetyltransferase (rxn04896_c), EC 2.5.1.18
   Chloroacetyl chloride + GSH ⇌ S-(2-Chloroacetyl)glutathione + H+ + Cl-  (cytosol)
   Genes: adt:APT56_13885 or adt:APT56_25260 or rbd:ALSL_1589 or gei:GEI7407_1978 or adt:APT56_22530 or rei:IE4771_CH02449 or noh:G5V57_32405 or reh:H16_B0464 or adt:APT56_16265 or adt:APT56_21675 or hoh:Hoch_1299 or adt:APT56_27565 or adt:APT56_08490 or svc:STVA_02030 or achb:DVB37_24485 or thi:THI_2919 or hsi:BOX17_13615 or sjp:SJA_C1-19860 or adt:APT56_19225 or adt:APT56_18590 or adt:APT56_13935 or adt:APT56_14550 or adt:APT56_16010 or bbt:BBta_6889 or achr:C2U31_29515 or axo:NH44784_039871 or adt:APT56_22555 or cthe:Chro_0852

7. 1-Nitro-5-Hydroxy-6-Glutathionyl-5,6-Dihydronaphthalene Glutathione-Lyase (Epoxide-Forming) (rxn04832_c), EC 2.5.1.18
   1-Nitronaphthalene-5,6-oxide + GSH ⇌ 1-Nitro-5-hydroxy-6-glutathionyl-5,6-dihydronaphthalene  (cytosol)
   Genes: adt:APT56_13885 or adt:APT56_25260 or rbd:ALSL_1589 or gei:GEI7407_1978 or adt:APT56_22530 or rei:IE4771_CH02449 or noh:G5V57_32405 or reh:H16_B0464 or adt:APT56_16265 or adt:APT56_21675 or hoh:Hoch_1299 or adt:APT56_27565 or adt:APT56_08490 or svc:STVA_02030 or achb:DVB37_24485 or thi:THI_2919 or hsi:BOX17_13615 or sjp:SJA_C1-19860 or adt:APT56_19225 or adt:APT56_18590 or adt:APT56_13935 or adt:APT56_14550 or adt:APT56_16010 or bbt:BBta_6889 or achr:C2U31_29515 or axo:NH44784_039871 or adt:APT56_22555 or cthe:Chro_0852

8. 1-Nitro-7-Hydroxy-8-Glutathionyl-7,8-Dihydronaphthalene Glutathione-Lyase (Epoxide-Forming) (rxn04830_c), EC 2.5.1.18
   1-Nitronaphthalene-7,8-oxide + GSH ⇌ 1-Nitro-7-hydroxy-8-glutathionyl-7,8-dihydronaphthalene  (cytosol)
   Genes: adt:APT56_13885 or adt:APT56_25260 or rbd:ALSL_1589 or gei:GEI7407_1978 or adt:APT56_22530 or rei:IE4771_CH02449 or noh:G5V57_32405 or reh:H16_B0464 or adt:APT56_16265 or adt:APT56_21675 or hoh:Hoch_1299 or adt:APT56_27565 or adt:APT56_08490 or svc:STVA_02030 or achb:DVB37_24485 or thi:THI_2919 or hsi:BOX17_13615 or sjp:SJA_C1-19860 or adt:APT56_19225 or adt:APT56_18590 or adt:APT56_13935 or adt:APT56_14550 or adt:APT56_16010 or bbt:BBta_6889 or achr:C2U31_29515 or axo:NH44784_039871 or adt:APT56_22555 or cthe:Chro_0852

9. 2,3-Dihydro-2-S-Glutathionyl-3-Hydroxy Bromobenzene Glutathione-Lyase (Epoxide-Forming) (rxn04873_c), EC 2.5.1.18
   Bromobenzene-2,3-oxide + GSH ⇌ 2,3-Dihydro-2-S-glutathionyl-3-hydroxy bromobenzene  (cytosol)
   Genes: adt:APT56_13885 or adt:APT56_25260 or rbd:ALSL_1589 or gei:GEI7407_1978 or adt:APT56_22530 or rei:IE4771_CH02449 or noh:G5V57_32405 or reh:H16_B0464 or adt:APT56_16265 or adt:APT56_21675 or hoh:Hoch_1299 or adt:APT56_27565 or adt:APT56_08490 or svc:STVA_02030 or achb:DVB37_24485 or thi:THI_2919 or hsi:BOX17_13615 or sjp:SJA_C1-19860 or adt:APT56_19225 or adt:APT56_18590 or adt:APT56_13935 or adt:APT56_14550 or adt:APT56_16010 or bbt:BBta_6889 or achr:C2U31_29515 or axo:NH44784_039871 or adt:APT56_22555 or cthe:Chro_0852

10. 7,8-dihydro-7-hydroxy-8-S-glutathionyl-benzo[a]pyrene hydrolase (rxn15652_c), EC 2.5.1.18
   Benzo[a]pyrene-cis-7,8-dihydrodiol + GSH ⇌ 7,8-Dihydro-7-hydroxy-8-S-glutathionyl-benzo[a]pyrene + H2O  (cytosol)
   Genes: adt:APT56_13885 or adt:APT56_25260 or rbd:ALSL_1589 or gei:GEI7407_1978 or adt:APT56_22530 or rei:IE4771_CH02449 or noh:G5V57_32405 or reh:H16_B0464 or adt:APT56_16265 or adt:APT56_21675 or hoh:Hoch_1299 or adt:APT56_27565 or adt:APT56_08490 or svc:STVA_02030 or achb:DVB37_24485 or thi:THI_2919 or hsi:BOX17_13615 or sjp:SJA_C1-19860 or adt:APT56_19225 or adt:APT56_18590 or adt:APT56_13935 or adt:APT56_14550 or adt:APT56_16010 or bbt:BBta_6889 or achr:C2U31_29515 or axo:NH44784_039871 or adt:APT56_22555 or cthe:Chro_0852

11. (1S)-Hydroxy-(2S)-Glutathionyl-1,2-Dihydronaphthalene Glutathione-Lyase (Epoxide-Forming) (rxn04811_c), EC 2.5.1.18
   (1S,2R)-Naphthalene epoxide + GSH ⇌ (1S)-Hydroxy-(2S)-glutathionyl-1,2-dihydronaphthalene  (cytosol)
   Genes: adt:APT56_13885 or adt:APT56_25260 or rbd:ALSL_1589 or gei:GEI7407_1978 or adt:APT56_22530 or rei:IE4771_CH02449 or noh:G5V57_32405 or reh:H16_B0464 or adt:APT56_16265 or adt:APT56_21675 or hoh:Hoch_1299 or adt:APT56_27565 or adt:APT56_08490 or svc:STVA_02030 or achb:DVB37_24485 or thi:THI_2919 or hsi:BOX17_13615 or sjp:SJA_C1-19860 or adt:APT56_19225 or adt:APT56_18590 or adt:APT56_13935 or adt:APT56_14550 or adt:APT56_16010 or bbt:BBta_6889 or achr:C2U31_29515 or axo:NH44784_039871 or adt:APT56_22555 or cthe:Chro_0852

12. S-(2,2-Dichloro-1-Hydroxy)Ethyl-Glutathione 2,2-Dichloroacetaldehyde-Lyase (Glutathione-Forming) (rxn04894_c), EC 2.5.1.18
   2,2-Dichloroacetaldehyde + GSH ⇌ S-(2,2-Dichloro-1-hydroxy)ethyl glutathione  (cytosol)
   Genes: adt:APT56_13885 or adt:APT56_25260 or rbd:ALSL_1589 or gei:GEI7407_1978 or adt:APT56_22530 or rei:IE4771_CH02449 or noh:G5V57_32405 or reh:H16_B0464 or adt:APT56_16265 or adt:APT56_21675 or hoh:Hoch_1299 or adt:APT56_27565 or adt:APT56_08490 or svc:STVA_02030 or achb:DVB37_24485 or thi:THI_2919 or hsi:BOX17_13615 or sjp:SJA_C1-19860 or adt:APT56_19225 or adt:APT56_18590 or adt:APT56_13935 or adt:APT56_14550 or adt:APT56_16010 or bbt:BBta_6889 or achr:C2U31_29515 or axo:NH44784_039871 or adt:APT56_22555 or cthe:Chro_0852

13. 4,5-Dihydro-4-Hydroxy-5-S-Glutathionyl-Benzo[A]Pyrene Glutathione-Lyase (Epoxide-Forming) (rxn04886_c), EC 2.5.1.18
   Benzo[a]pyrene-4,5-oxide + GSH ⇌ 4,5-Dihydro-4-hydroxy-5-S-glutathionyl-benzo[a]pyrene  (cytosol)
   Genes: adt:APT56_13885 or adt:APT56_25260 or rbd:ALSL_1589 or gei:GEI7407_1978 or adt:APT56_22530 or rei:IE4771_CH02449 or noh:G5V57_32405 or reh:H16_B0464 or adt:APT56_16265 or adt:APT56_21675 or hoh:Hoch_1299 or adt:APT56_27565 or adt:APT56_08490 or svc:STVA_02030 or achb:DVB37_24485 or thi:THI_2919 or hsi:BOX17_13615 or sjp:SJA_C1-19860 or adt:APT56_19225 or adt:APT56_18590 or adt:APT56_13935 or adt:APT56_14550 or adt:APT56_16010 or bbt:BBta_6889 or achr:C2U31_29515 or axo:NH44784_039871 or adt:APT56_22555 or cthe:Chro_0852

14. 2-Bromoacetaldehyde:Glutathione S-(Formylmethyl)Transferase (rxn31883_c), EC 2.5.1.18
   2-Bromoacetaldehyde + GSH ⇌ HBr + S-(Formylmethyl)glutathione + H+  (cytosol)
   Genes: adt:APT56_13885 or adt:APT56_25260 or rbd:ALSL_1589 or gei:GEI7407_1978 or adt:APT56_22530 or rei:IE4771_CH02449 or noh:G5V57_32405 or reh:H16_B0464 or adt:APT56_16265 or adt:APT56_21675 or hoh:Hoch_1299 or adt:APT56_27565 or adt:APT56_08490 or svc:STVA_02030 or achb:DVB37_24485 or thi:THI_2919 or hsi:BOX17_13615 or sjp:SJA_C1-19860 or adt:APT56_19225 or adt:APT56_18590 or adt:APT56_13935 or adt:APT56_14550 or adt:APT56_16010 or bbt:BBta_6889 or achr:C2U31_29515 or axo:NH44784_039871 or adt:APT56_22555 or cthe:Chro_0852

15. 1,2-Dibromoethane:Glutathione Ethylenetransferase (rxn32152_c), EC 2.5.1.18
   1,2-Dibromoethane + GSH ⇌ Glutathione episulfonium ion + H+ + 2 HBr  (cytosol)
   Genes: adt:APT56_13885 or adt:APT56_25260 or rbd:ALSL_1589 or gei:GEI7407_1978 or adt:APT56_22530 or rei:IE4771_CH02449 or noh:G5V57_32405 or reh:H16_B0464 or adt:APT56_16265 or adt:APT56_21675 or hoh:Hoch_1299 or adt:APT56_27565 or adt:APT56_08490 or svc:STVA_02030 or achb:DVB37_24485 or thi:THI_2919 or hsi:BOX17_13615 or sjp:SJA_C1-19860 or adt:APT56_19225 or adt:APT56_18590 or adt:APT56_13935 or adt:APT56_14550 or adt:APT56_16010 or bbt:BBta_6889 or achr:C2U31_29515 or axo:NH44784_039871 or adt:APT56_22555 or cthe:Chro_0852

16. (1R)-Glutathionyl-(2R)-Hydroxy-1,2-Dihydronaphthalene Glutathione-Lyase (Epoxide-Forming) (rxn04810_c), EC 2.5.1.18
   GSH + (1S,2R)-Naphthalene epoxide ⇌ (1R)-Glutathionyl-(2R)-hydroxy-1,2-dihydronaphthalene  (cytosol)
   Genes: adt:APT56_13885 or adt:APT56_25260 or rbd:ALSL_1589 or gei:GEI7407_1978 or adt:APT56_22530 or rei:IE4771_CH02449 or noh:G5V57_32405 or reh:H16_B0464 or adt:APT56_16265 or adt:APT56_21675 or hoh:Hoch_1299 or adt:APT56_27565 or adt:APT56_08490 or svc:STVA_02030 or achb:DVB37_24485 or thi:THI_2919 or hsi:BOX17_13615 or sjp:SJA_C1-19860 or adt:APT56_19225 or adt:APT56_18590 or adt:APT56_13935 or adt:APT56_14550 or adt:APT56_16010 or bbt:BBta_6889 or achr:C2U31_29515 or axo:NH44784_039871 or adt:APT56_22555 or cthe:Chro_0852

17. 3,4-Dihydro-3-Hydroxy-4-S-Glutathionyl Bromobenzene Glutathione-Lyase (Epoxide-Forming) (rxn04872_c), EC 2.5.1.18
   Bromobenzene-3,4-oxide + GSH ⇌ 3,4-Dihydro-3-hydroxy-4-S-glutathionyl bromobenzene  (cytosol)
   Genes: adt:APT56_13885 or adt:APT56_25260 or rbd:ALSL_1589 or gei:GEI7407_1978 or adt:APT56_22530 or rei:IE4771_CH02449 or noh:G5V57_32405 or reh:H16_B0464 or adt:APT56_16265 or adt:APT56_21675 or hoh:Hoch_1299 or adt:APT56_27565 or adt:APT56_08490 or svc:STVA_02030 or achb:DVB37_24485 or thi:THI_2919 or hsi:BOX17_13615 or sjp:SJA_C1-19860 or adt:APT56_19225 or adt:APT56_18590 or adt:APT56_13935 or adt:APT56_14550 or adt:APT56_16010 or bbt:BBta_6889 or achr:C2U31_29515 or axo:NH44784_039871 or adt:APT56_22555 or cthe:Chro_0852

18. 1-Nitro-5-Glutathionyl-6-Hydroxy-5,6-Dihydronaphthalene Glutathione-Lyase (Epoxide-Forming) (rxn04833_c), EC 2.5.1.18
   GSH + 1-Nitronaphthalene-5,6-oxide ⇌ 1-Nitro-5-glutathionyl-6-hydroxy-5,6-dihydronaphthalene  (cytosol)
   Genes: adt:APT56_13885 or adt:APT56_25260 or rbd:ALSL_1589 or gei:GEI7407_1978 or adt:APT56_22530 or rei:IE4771_CH02449 or noh:G5V57_32405 or reh:H16_B0464 or adt:APT56_16265 or adt:APT56_21675 or hoh:Hoch_1299 or adt:APT56_27565 or adt:APT56_08490 or svc:STVA_02030 or achb:DVB37_24485 or thi:THI_2919 or hsi:BOX17_13615 or sjp:SJA_C1-19860 or adt:APT56_19225 or adt:APT56_18590 or adt:APT56_13935 or adt:APT56_14550 or adt:APT56_16010 or bbt:BBta_6889 or achr:C2U31_29515 or axo:NH44784_039871 or adt:APT56_22555 or cthe:Chro_0852

19. (1R)-Hydroxy-(2R)-Glutathionyl-1,2-Dihydronaphthalene Glutathione-Lyase (Epoxide-Forming) (rxn04809_c), EC 2.5.1.18
   (1R,2S)-Naphthalene epoxide + GSH ⇌ (1R)-Hydroxy-(2R)-glutathionyl-1,2-dihydronaphthalene  (cytosol)
   Genes: adt:APT56_13885 or adt:APT56_25260 or rbd:ALSL_1589 or gei:GEI7407_1978 or adt:APT56_22530 or rei:IE4771_CH02449 or noh:G5V57_32405 or reh:H16_B0464 or adt:APT56_16265 or adt:APT56_21675 or hoh:Hoch_1299 or adt:APT56_27565 or adt:APT56_08490 or svc:STVA_02030 or achb:DVB37_24485 or thi:THI_2919 or hsi:BOX17_13615 or sjp:SJA_C1-19860 or adt:APT56_19225 or adt:APT56_18590 or adt:APT56_13935 or adt:APT56_14550 or adt:APT56_16010 or bbt:BBta_6889 or achr:C2U31_29515 or axo:NH44784_039871 or adt:APT56_22555 or cthe:Chro_0852

20. 1-Nitro-7-Glutathionyl-8-Hydroxy-7,8-Dihydronaphthalene Glutathione-Lyase (Epoxide-Forming) (rxn04831_c), EC 2.5.1.18
   GSH + 1-Nitronaphthalene-7,8-oxide ⇌ 1-Nitro-7-glutathionyl-8-hydroxy-7,8-dihydronaphthalene  (cytosol)
   Genes: adt:APT56_13885 or adt:APT56_25260 or rbd:ALSL_1589 or gei:GEI7407_1978 or adt:APT56_22530 or rei:IE4771_CH02449 or noh:G5V57_32405 or reh:H16_B0464 or adt:APT56_16265 or adt:APT56_21675 or hoh:Hoch_1299 or adt:APT56_27565 or adt:APT56_08490 or svc:STVA_02030 or achb:DVB37_24485 or thi:THI_2919 or hsi:BOX17_13615 or sjp:SJA_C1-19860 or adt:APT56_19225 or adt:APT56_18590 or adt:APT56_13935 or adt:APT56_14550 or adt:APT56_16010 or bbt:BBta_6889 or achr:C2U31_29515 or axo:NH44784_039871 or adt:APT56_22555 or cthe:Chro_0852